A KEGG organism pathway
Organism: Gekko japonicus (Schlegel's Japanese gecko) (Eukaryotes > Animals > Reptiles > Squamata)
The steps and any description are KEGG's general ones. This genome's genes are matched to them by orthology.

## Interactions and regulation (reference wiring, genes placed by orthology)
* TGFB1 group (TGFB1, TGFB2, TGFB3, 107115203 [TGFB2]) activates TGFBR1/107125145 [TGFBR2]/107125583 [TGFBR2].
* TGFBR1/107125145 [TGFBR2]/107125583 [TGFBR2] activates SMAD3.
* ADP activates STK11.
* STK11 activates PRKAA1 group (PRKAA1, PRKAA2, PRKAB2, PRKAB1, PRKAG1, PRKAG2, 107122113 [PRKAG]) and FOXO1 group (FOXO1, FOXO3, FOXO4, FOXO6) by phosphorylation.
* PRKAA1 group activates FOXO1 group by phosphorylation.
* AMP activates STK11.
* SMAD4/107110886 [SMAD4] activates SMAD3.
* MAPK9/107114224 [JNK]/107119264 [JNK] activates FOXO1 group by phosphorylation.
* STK4 activates FOXO1 group by phosphorylation.
* NLK/107117625 [NLK] inhibits FOXO1 group by phosphorylation.
* IGF1 activates IGF1R.
* IGF1R activates IRS1/IRS4/107120743 [IRS2].
* IRS1/IRS4/107120743 [IRS2] activates PIK3CD group (PIK3CD, PIK3CB, PIK3CA, PIK3R1, PIK3R3, PIK3R2, 107118085 [PIK3CA_B_D]).
* PIK3CD group activates Phosphatidylinositol-3,4,5-trisphosphate.
* Phosphatidylinositol-3,4,5-trisphosphate activates PDPK1.
* PDPK1 activates CHUK/IKBKB, AKT2/AKT1/107121519 [AKT] and SGK1/SGK2/107108501 [SGK3] by phosphorylation.
* SGK1/SGK2/107108501 [SGK3] inhibits FOXO1 group by phosphorylation.
* AKT2/AKT1/107121519 [AKT] activates CHUK/IKBKB by phosphorylation.
* AKT2/AKT1/107121519 [AKT] inhibits FOXO1 group by phosphorylation.
* CHUK/IKBKB inhibits FOXO1 group by phosphorylation.
* CHUK/IKBKB inhibits PTEN/107121111 [PTEN].
* PTEN/107121111 [PTEN] inhibits Phosphatidylinositol-3,4,5-trisphosphate by dephosphorylation.
* INS activates INSR.
* INSR activates IRS1/IRS4/107120743 [IRS2].
* SETD7 inhibits FOXO1 group by methylation.
* L-Glutamate activates GRM1.
* GRM1 binds HOMER2/HOMER1/107116982 [HOMER] and AGAP2.
* HOMER2/HOMER1/107116982 [HOMER] indirectly activates PIK3CD group.
* AGAP2 indirectly activates PIK3CD group.
* IL6 indirectly activates STAT3.
* STAT3 activates FOXO1 group.
* IL10 indirectly activates STAT3.
* CSNK1E activates FOXO1 group by phosphorylation.
* MAPK12 group (MAPK12, MAPK11, MAPK13, 107110975 [P38]) activates FOXO1 group by phosphorylation.
* CDK2 inhibits FOXO1 group by phosphorylation.
* PRMT1 activates FOXO1 group by methylation.
* USP7 inhibits FOXO1 group.
* FOXO1 group induces expression of CCNB1/CCNB2/CCNB3, CCND1/CCND2, CCNG2, 107124306 [CDKN2B]/107124310 [CDKN2B], CDKN2D/107125498 [CDKN2D], CDKN1A/107111179 [CDKN1A], RBL2, PLK1 group (PLK1, PLK2, PLK3, PLK4), GADD45G/GADD45A/GADD45B, 107115985 [TNFSF6], BCL2L11, TNFSF10, BCL6, BNIP3, ATG12, GABARAPL1/GABARAP/GABARAPL2, CAT, SOD2, ATM, PCK1/PCK2, G6PC2 group (G6PC2, G6PC3, 107119344 [G6PC], 107119345 [G6PC]), IL7R, KLF2, S1PR1/S1PR4, RAG1/RAG2 and FBXO25/FBXO32.
* EGF activates EGFR.
* EGFR activates GRB2.
* GRB2 activates SOS1/107122628 [SOS].
* SOS1/107122628 [SOS] activates HRAS/KRAS/107116614 [KRAS].
* HRAS/KRAS/107116614 [KRAS] activates BRAF group (BRAF, RAF1, ARAF, 107120717 [ARAF]).
* BRAF group activates MAP2K1/MAP2K2 by phosphorylation.
* MAP2K1/MAP2K2 activates MAPK1/MAPK3 by phosphorylation.
* MAPK1/MAPK3 inhibits FOXO1 group by phosphorylation.

## Genes
* PIK3CD (107107376): phosphatidylinositol-4,5-bisphosphate 3-kinase catalytic subunit delta [K00922; EC 2.7.1.153]
* PIK3CB (107110507): phosphatidylinositol-4,5-bisphosphate 3-kinase catalytic subunit beta [K00922; EC 2.7.1.153]
* PIK3CA (107110982): phosphatidylinositol-4,5-bisphosphate 3-kinase catalytic subunit alpha [K00922; EC 2.7.1.153]
* 107118085: phosphatidylinositol 4,5-bisphosphate 3-kinase catalytic subunit alpha isoform-like [K00922; EC 2.7.1.153]
* 107119344: glucose-6-phosphatase-like [K01084; EC 3.1.3.9]
* 107119345: glucose-6-phosphatase-like [K01084; EC 3.1.3.9]
* G6PC2 (107119687): glucose-6-phosphatase catalytic subunit 2 [K01084; EC 3.1.3.9]
* G6PC3 (107120466): glucose-6-phosphatase catalytic subunit 3 [K01084; EC 3.1.3.9]
* PTEN (107120016): phosphatase and tensin homolog [K01110; EC 3.1.3.16, 3.1.3.48, 3.1.3.67]
* 107121111: phosphatidylinositol 3,4,5-trisphosphate 3-phosphatase and dual-specificity protein phosphatase PTEN [K01110; EC 3.1.3.16, 3.1.3.48, 3.1.3.67]
* PCK1 (107111301): phosphoenolpyruvate carboxykinase 1 [K01596; EC 4.1.1.32]
* PCK2 (107112379): phosphoenolpyruvate carboxykinase 2, mitochondrial [K01596; EC 4.1.1.32]
* CDK2 (107105847): cyclin dependent kinase 2 [K02206; EC 2.7.11.22]
* PIK3R1 (107108905): phosphoinositide-3-kinase regulatory subunit 1 [K02649]
* PIK3R3 (107119473): phosphoinositide-3-kinase regulatory subunit 3 [K02649]
* PIK3R2 (107121678): phosphoinositide-3-kinase regulatory subunit 2 [K02649]
* HRAS (107112057): HRas proto-oncogene, GTPase [K02833]
* SOS1 (107116186): SOS Ras/Rac guanine nucleotide exchange factor 1 [K03099]
* 107122628: son of sevenless [K03099]
* CAT (107110142): catalase [K03781; EC 1.11.1.6]
* SKP2 (107108086): S-phase kinase associated protein 2 [K03875]
* S1PR1 (107125954): sphingosine-1-phosphate receptor 1 [K04288]
* S1PR4 (107120588): sphingosine-1-phosphate receptor 4 [K04293]
* EGF (107122699): epidermal growth factor [K04357]
* EGFR (107119225): epidermal growth factor receptor [K04361; EC 2.7.10.1]
* GRB2 (107110018): growth factor receptor bound protein 2 [K04364]
* BRAF (107108795): B-Raf proto-oncogene, serine/threonine kinase [K04365; EC 2.7.11.1]
* RAF1 (107118023): Raf-1 proto-oncogene, serine/threonine kinase [K04366; EC 2.7.11.1]
* MAP2K1 (107121194): mitogen-activated protein kinase kinase 1 [K04368; EC 2.7.12.2]
* MAP2K2 (107118240): mitogen-activated protein kinase kinase 2 [K04369; EC 2.7.12.2]
* MAPK1 (107115252): mitogen-activated protein kinase 1 [K04371; EC 2.7.11.24]
* MAPK3 (107117455): mitogen-activated protein kinase 3 [K04371; EC 2.7.11.24]
* 107125145: TGF-beta receptor type-2 [K04388; EC 2.7.11.30]
* 107125583: TGF-beta receptor type-2-like [K04388; EC 2.7.11.30]
* 107115985: tumor necrosis factor ligand superfamily member 6 [K04389]
* GADD45G (107108632): growth arrest and DNA damage inducible gamma [K04402]
* GADD45A (107114354): growth arrest and DNA damage inducible alpha [K04402]
* GADD45B (107120631): growth arrest and DNA damage inducible beta [K04402]
* STK4 (107116155): serine/threonine kinase 4 [K04411]
* 107114224: mitogen-activated protein kinase 10 [K04440; EC 2.7.11.24]
* 107119264: mitogen-activated protein kinase 8 [K04440; EC 2.7.11.24]
* MAPK9 (107123710): mitogen-activated protein kinase 9 [K04440; EC 2.7.11.24]
* MAPK12 (107110949): mitogen-activated protein kinase 12 [K04441; EC 2.7.11.24]
* MAPK11 (107110955): mitogen-activated protein kinase 11 [K04441; EC 2.7.11.24]
* 107110975: mitogen-activated protein kinase 14 [K04441; EC 2.7.11.24]
* MAPK13 (107119112): mitogen-activated protein kinase 13 [K04441; EC 2.7.11.24]
* AKT2 (107107366): AKT serine/threonine kinase 2 [K04456; EC 2.7.11.1]
* AKT1 (107108180): AKT serine/threonine kinase 1 [K04456; EC 2.7.11.1]
* 107121519: RAC-gamma serine/threonine-protein kinase [K04456; EC 2.7.11.1]
* CHUK (107117758): conserved helix-loop-helix ubiquitous kinase [K04467; EC 2.7.11.10]
* 107117625: serine/threonine-protein kinase NLK2-like [K04468; EC 2.7.11.24]
* NLK (107119464): nemo like kinase [K04468; EC 2.7.11.24]
* CREBBP (107109304): CREB binding protein [K04498; EC 2.3.1.48]
* EP300 (107117161): E1A binding protein p300 [K04498; EC 2.3.1.48]
* 107110886: mothers against decapentaplegic homolog 4-like [K04501]
* SMAD4 (107122009): SMAD family member 4 [K04501]
* CCND1 (107121511): cyclin D1 [K04503]
* INS (107123376): insulin-like [K04526]
* INSR (107121673): insulin receptor [K04527; EC 2.7.10.1]
* SOD2 (107111950): superoxide dismutase 2 [K04564; EC 1.15.1.1]
* GRM1 (107111120): glutamate metabotropic receptor 1 [K04603]
* TGFBR1 (107109116): transforming growth factor beta receptor 1 [K04674; EC 2.7.11.30]
* 107124306: cyclin-dependent kinase 4 inhibitor B-like [K04685]
* 107124310: cyclin-dependent kinase 4 inhibitor B-like [K04685]
* STAT3 (107111493): signal transducer and activator of transcription 3 [K04692]
* TNFSF10 (107113859): tumor necrosis factor ligand superfamily member 10 [K04721]
* ATM (107113474): ATM serine/threonine kinase [K04728; EC 2.7.11.1]
* IL7R (107108287): interleukin 7 receptor [K05072]
* IGF1R (107121607): insulin like growth factor 1 receptor [K05087; EC 2.7.10.1]
* IL6 (107116125): interleukin 6 [K05405]
* IL10 (107124328): interleukin 10 [K05443]
* IGF1 (107119991): insulin like growth factor 1 [K05459]
* CCNB1 (107115487): cyclin B1 [K05868]
* PDPK1 (107106228): 3-phosphoinositide dependent protein kinase 1 [K06276; EC 2.7.11.1]
* CDKN2D (107122416): cyclin dependent kinase inhibitor 2D [K06623]
* 107125498: cyclin-dependent kinase 4 inhibitor D-like [K06623]
* 107111179: cyclin-dependent kinase inhibitor 1-like [K06625]
* CDKN1A (107117358): cyclin dependent kinase inhibitor 1A [K06625]
* PLK1 (107126199): polo like kinase 1 [K06631; EC 2.7.11.21]
* MDM2 (107105724): MDM2 proto-oncogene [K06643; EC 2.3.2.27]
* IRS4 (107114014): insulin receptor substrate 4 [K07187]
* 107120743: insulin receptor substrate 2-like [K07187]
* SLC2A4 (107118105): solute carrier family 2 member 4 [K07191]
* PRKAA1 (107108814): protein kinase AMP-activated catalytic subunit alpha 1 [K07198; EC 2.7.11.31]
* PRKAA2 (107118038): protein kinase AMP-activated catalytic subunit alpha 2 [K07198; EC 2.7.11.31]
* PRKAB2 (107119945): 5'-AMP-activated protein kinase, regulatory beta subunit [K07199]
* PRKAB1 (107122271): 5'-AMP-activated protein kinase, regulatory beta subunit [K07199]
* PRKAG1 (107120891): 5'-AMP-activated protein kinase, regulatory gamma subunit [K07200]
* 107122113: 5'-AMP-activated protein kinase, regulatory gamma subunit [K07200]
* PRKAG2 (107123157): 5'-AMP-activated protein kinase, regulatory gamma subunit [K07200]
* FOXO1 (107110257): forkhead box protein O1 [K07201]
* IKBKB (107107812): inhibitor of nuclear factor kappa B kinase subunit beta [K07209; EC 2.7.11.10]
* STK11 (107107346): serine/threonine kinase 11 [K07298; EC 2.7.11.1]
* KRAS (107106941): KRAS proto-oncogene, GTPase [K07827]
* 107116614: GTPase KRas [K07827]
* ATG12 (107114715): autophagy related 12 [K08336]
* GABARAPL1 (107109670): GABA type A receptor associated protein like 1 [K08341]
* GABARAP (107118080): GABA type A receptor-associated protein [K08341]
* GABARAPL2 (107124703): GABA type A receptor associated protein like 2 [K08341]
* ARAF (107119310): A-Raf proto-oncogene, serine/threonine kinase [K08845; EC 2.7.11.1]
* 107120717: serine/threonine-protein kinase A-Raf-like [K08845; EC 2.7.11.1]
* PLK2 (107121669): polo like kinase 2 [K08861; EC 2.7.11.21]
* PLK3 (107119475): polo like kinase 3 [K08862; EC 2.7.11.21]
* PLK4 (107109642): polo like kinase 4 [K08863; EC 2.7.11.21]
* CSNK1E (107117167): casein kinase 1 epsilon [K08960; EC 2.7.11.1]
* FOXG1 (107113427): forkhead box protein G [K09385]
* FOXO3 (107105443): forkhead box protein O3 [K09408]
* CCNG2 (107118776): cyclin G2 [K10146]
* CCND2 (107110411): cyclin D2 [K10151]
* FBXO25 (107115028): F-box protein 25/32 [K10305]
* FBXO32 (107125542): F-box protein 25/32 [K10305]
* RAG1 (107114927): recombination activating 1 [K10628; EC 2.3.2.27]
* RAG2 (107114928): recombination-activating protein 2 [K10988]
* SIRT1 (107120476): sirtuin 1 [K11411; EC 2.3.1.286]
* SETD7 (107110772): SET domain containing lysine methyltransferase 7 [K11431; EC 2.1.1.364]
* PRMT1 (107116592): protein arginine methyltransferase 1 [K11434; EC 2.1.1.319]
* USP7 (107125671): ubiquitin specific peptidase 7 [K11838; EC 3.4.19.12]
* FOXO4 (107108567): forkhead box protein O4 [K12358]
* SGK1 (107111430): serum/glucocorticoid regulated kinase 1 [K13302; EC 2.7.11.1]
* SGK2 (107124827): SGK2, serine/threonine kinase 2 [K13303; EC 2.7.11.1]
* 107108501: serine/threonine-protein kinase Sgk3 [K13304; EC 2.7.11.1]
* TGFB1 (107123911): transforming growth factor beta 1 [K13375]
* TGFB2 (107110247): transforming growth factor beta 2 [K13376]
* 107115203: transforming growth factor beta-2 [K13376]
* TGFB3 (107116455): transforming growth factor beta 3 [K13377]
* 107116982: homer [K15010]
* HOMER2 (107118392): homer [K15010]
* HOMER1 (107123991): homer [K15010]
* BNIP3 (107108839): BCL2 interacting protein 3 [K15464]
* BCL6 (107113842): B-cell lymphoma 6 protein [K15618]
* IRS1 (107116003): insulin receptor substrate 1 [K16172]
* RBL2 (107119664): RB transcriptional corepressor like 2 [K16332]
* BCL2L11 (107114604): Bcl-2-like protein 11 [K16341]
* KLF2 (107121695): krueppel-like factor 2 [K17845]
* FOXO6 (107110860): forkhead box protein O6 [K17847]
* AGAP2 (107119666): Arf-GAP with GTPase, ANK repeat and PH domain-containing protein 2 [K17848]
* CCNB2 (107117975): cyclin B2 [K21770]
* CCNB3 (107108496): cyclin B3 [K21771]
* SMAD3 (107105564): SMAD family member 3 [K23605]

The pathway described above: FoxO signaling pathway - Gekko japonicus (Schlegel's Japanese gecko)
KEGG pathway gja04068
Class: Environmental Information Processing > Signal transduction
